# C-type lectin receptor signaling pathway - Buteo buteo (common buzzard)
KEGG pathway bbut04625
Organism: Buteo buteo (common buzzard) (Eukaryotes > Animals > Birds > Accipitriformes)
Genes are placed on KEGG's reference pathway by orthology. The organism may not use every step.
Only part of this genome's gene assignments is listed here.
Class: Organismal Systems > Immune system

C-type lectin receptors (CLRs) are a large superfamily of proteins characterized by the presence of one or more C-type lectin-like domains (CTLDs). CLRs function as pattern-recognition receptors (PRRs) for pathogen-derived ligands in dendric cells, macrophages, neutrophils, etc., such as Dectin-1 and Dectin-2 for recognition of fungi-derived B-glucan and high mannose-type carbohydrates. Upon ligand binding, CLRs stimulate intracellular signaling cascades that induce the production of inflammatory cytokines and chemokines, consequently triggering innate and adaptive immunity to pathogens.

## Interactions and regulation (reference wiring, genes placed by orthology)
* LSP1 indirectly activates HRAS group (HRAS, KRAS, NRAS, MRAS, RRAS2) by phosphorylation.
* HRAS group activates RAF1.
* Calcium cation activates CALM3 group (CALM3, CALM1, CALM2, CALML4, 142030520 [CALM]).
* CALM3 group activates PPP3CB group (PPP3CB, PPP3CA, PPP3CC, PPP3R1).
* PPP3CB group activates NFATC1/NFATC2/NFATC3 by dephosphorylation.
* 142026075 [PYCARD] activates 142032958 [CASP1].
* NFATC1/NFATC2/NFATC3 induces expression of IL10, EGR2 and PTGS2.
* D-Mannose activates 142030577 [CLEC4L_M].
* 142030577 [CLEC4L_M] binds LSP1.
* LSP1 binds ARHGEF12.
* LSP1 indirectly activates SRC.
* ARHGEF12 activates HRAS group and RHOA.
* RAF1 binds KSR1 and PLK3.
* SRC activates RAF1 by phosphorylation.
* FCER1G binds SYK.
* SYK activates CARD9.
* CARD9 binds BCL10.
* CBLB inhibits SYK by ubiquitination.
* SYK activates PLCG2.
* SYK binds PTPN11/142030861 [PTPN11].
* SYK indirectly activates MAP3K14 by phosphorylation.
* PLCG2 activates D-myo-Inositol 1,4,5-trisphosphate and Diacylglycerol.
* D-myo-Inositol 1,4,5-trisphosphate activates ITPR1/ITPR2/ITPR3.
* MAP3K14 activates CHUK by phosphorylation.
* CHUK activates NFKB2 by phosphorylation.
* PRKCD activates MAPK1.
* PRKCD activates CARD9 by phosphorylation.
* MAPK1 indirectly activates Hydrogen peroxide/Hydroxyl radical.
* The complex of CARD9 + BCL10 activates the complex of IKBKG + CHUK/IKBKB, MAPK12 group (MAPK12, MAPK11, MAPK13, MAPK14), MAPK8/MAPK9/142033781 [JNK] and MAPK1.
* MAPK1 activates JUN by phosphorylation.
* MAPK8/MAPK9/142033781 [JNK] activates JUN by phosphorylation.
* MAPK12 group activates JUN by phosphorylation.
* The complex of IKBKG + CHUK/IKBKB phosphorylates NFKBIA.
* NFKBIA dissociates from NFKB1.
* The complex of CARD9 + BCL10 activates CASP8, the complex of IKBKG + CHUK/IKBKB, MAPK12 group, MAPK8/MAPK9/142033781 [JNK] and MAPK1.
* CASP8 binds 142026075 [PYCARD].
* The complex of IKBKG + CHUK/IKBKB phosphorylates NFKBIA.
* NFKBIA dissociates from NFKB1.
* IKBKG binds CHUK/IKBKB.
* JUN induces expression of IL12A/IL12B/142032025 [IL12B].
* NFKB1 induces expression of 142037670 [IL1B], 142026274 [TNF], IL6, IL12A/IL12B/142032025 [IL12B], IL10 and IL23A.
* L-Fucose activates 142030577 [CLEC4L_M].
* LSP1 binds IKBKE and CYLD/142029348 [CYLD].
* IKBKE activates STAT1 by phosphorylation.
* IKBKE inhibits CYLD/142029348 [CYLD] by phosphorylation.
* MAPKAPK2 activates LSP1 by phosphorylation.
* NFKB1 induces expression of IL6, IL10 and IL12A/IL12B/142032025 [IL12B].
* IRF9 binds STAT1.
* STAT1 binds STAT2.
* NFKB1 induces expression of IL6, IL23A, 142037670 [IL1B] and 142026274 [TNF].
* The complex of CARD9 + BCL10 activates the complex of IKBKG + CHUK/IKBKB.
* The complex of CARD9 + BCL10 indirectly activates PIK3CD group (PIK3CD, PIK3CA, PIK3CB, PIK3R1, PIK3R3, PIK3R2).
* PIK3CD group indirectly activates AKT2/AKT1/AKT3.
* AKT2/AKT1/AKT3 activates MDM2 by phosphorylation.
* The complex of IKBKG + CHUK/IKBKB phosphorylates NFKBIA.
* NFKBIA dissociates from NFKB1.
* MDM2 binds IRF1.
* NFKB1 induces expression of IL10 and CCL17.
* NFKB1 represses expression of IL6, IL12A/IL12B/142032025 [IL12B] and IL23A.
* The complex of MDM2 + IRF1 represses expression of IL12A/IL12B/142032025 [IL12B].
* The complex of CARD9 + BCL10 activates the complex of IKBKG + CHUK/IKBKB.
* NFKB1 induces expression of IL6, IL23A, IL12A/IL12B/142032025 [IL12B] and 142037670 [IL1B].

## Genes
* PIK3CD (142030878): phosphatidylinositol 4,5-bisphosphate 3-kinase catalytic subunit delta isoform isoform X1 [K00922; EC 2.7.1.153]
* PIK3CA (142032606): phosphatidylinositol 4,5-bisphosphate 3-kinase catalytic subunit alpha isoform [K00922; EC 2.7.1.153]
* PIK3CB (142032803): phosphatidylinositol 4,5-bisphosphate 3-kinase catalytic subunit beta isoform [K00922; EC 2.7.1.153]
* 142032958: caspase 1 [K01370; EC 3.4.22.36]
* CALM3 (142026541): calmodulin [K02183]
* 142030520: calmodulin [K02183]
* CALM1 (142032004): calmodulin [K02183]
* CALM2 (142037991): calmodulin [K02183]
* CALML4 (142038452): calmodulin [K02183]
* NFKB1 (142032795): nuclear factor NF-kappa-B p105 subunit isoform X1 [K02580]
* PIK3R1 (142026878): phosphatidylinositol 3-kinase regulatory subunit alpha isoform X1 [K02649]
* PIK3R3 (142035176): phosphatidylinositol 3-kinase regulatory subunit gamma isoform X1 [K02649]
* PIK3R2 (142035664): phosphatidylinositol 3-kinase regulatory subunit beta [K02649]
* HRAS (142040231): GTPase HRas [K02833]
* 142026274: tumor necrosis factor superfamily, member 2 [K03156]
* PPP3CB (142030157): serine/threonine-protein phosphatase 2B catalytic subunit [K04348; EC 3.1.3.16]
* PPP3CA (142032765): serine/threonine-protein phosphatase 2B catalytic subunit [K04348; EC 3.1.3.16]
* PPP3CC (142038264): serine/threonine-protein phosphatase 2B catalytic subunit [K04348; EC 3.1.3.16]
* RAF1 (142042785): RAF proto-oncogene serine/threonine-protein kinase isoform X1 [K04366; EC 2.7.11.1]
* MAPK1 (142037300): mitogen-activated protein kinase 1 [K04371; EC 2.7.11.24]
* CASP8 (142031167): caspase-8 isoform X1 [K04398; EC 3.4.22.61]
* MAPK8 (142030202): mitogen-activated protein kinase 8 isoform X1 [K04440; EC 2.7.11.24]
* 142033781: mitogen-activated protein kinase 8/9/10 (c-Jun N-terminal kinase) [K04440; EC 2.7.11.24]
* MAPK9 (142044440): mitogen-activated protein kinase 9 isoform X1 [K04440; EC 2.7.11.24]
* MAPK12 (142029835): p38 MAP kinase [K04441; EC 2.7.11.24]
* MAPK11 (142029836): p38 MAP kinase [K04441; EC 2.7.11.24]
* MAPK13 (142043856): p38 MAP kinase [K04441; EC 2.7.11.24]
* MAPK14 (142043857): p38 MAP kinase [K04441; EC 2.7.11.24]
* MAPKAPK2 (142043648): mitogen-activated protein kinase-activated protein kinase 2 [K04443; EC 2.7.11.1]
* NFATC1 (142042467): nuclear factor of activated T-cells, cytoplasmic 1 [K04446]
* JUN (142035273): transcription factor Jun [K04448]
* AKT2 (142027425): RAC-beta serine/threonine-protein kinase [K04456; EC 2.7.11.1]
* AKT1 (142031890): RAC-alpha serine/threonine-protein kinase isoform X1 [K04456; EC 2.7.11.1]
* AKT3 (142038121): RAC-gamma serine/threonine-protein kinase isoform X1 [K04456; EC 2.7.11.1]
* MAP3K14 (142034618): mitogen-activated protein kinase kinase kinase 14 [K04466; EC 2.7.11.25]
* CHUK (142030068): inhibitor of nuclear factor kappa-B kinase subunit alpha [K04467; EC 2.7.11.10]
* NFKB2 (142030174): nuclear factor of kappa light polypeptide gene enhancer in B-cells 2 [K04469]
* RHOA (142042770): transforming protein RhoA [K04513]
* 142037670: interleukin 1 beta [K04519]
* IRF9 (142025757): interferon regulatory factor 9 [K04693]
* NFKBIA (142032104): LOW QUALITY PROTEIN: NF-kappa-B inhibitor alpha [K04734]
* ITPR1 (142042796): inositol 1,4,5-trisphosphate-gated calcium channel ITPR1 isoform X1 [K04958]
* ITPR2 (142042048): inositol 1,4,5-trisphosphate-gated calcium channel ITPR2 isoform X1 [K04959]
* ITPR3 (142043430): inositol 1,4,5-trisphosphate-gated calcium channel ITPR3 [K04960]
* IL6 (142041606): LOW QUALITY PROTEIN: interleukin-6 [K05405]
* IL12A (142032564): interleukin-12 subunit alpha [K05406]
* 142032025: interleukin 12B [K05425]
* IL12B (142044363): interleukin-12 subunit beta [K05425]
* IL23A (142041095): interleukin 23 subunit alpha [K05426]
* IL10 (142043663): interleukin 10 [K05443]
* SRC (142025649): proto-oncogene tyrosine-protein kinase Src isoform X1 [K05704; EC 2.7.10.2]
* SYK (142027004): spleen tyrosine kinase [K05855; EC 2.7.10.2]
* PLCG2 (142036604): phosphatidylinositol phospholipase C, gamma-2 [K05859; EC 3.1.4.11]
* PRKCD (142042628): novel protein kinase C delta type [K06068; EC 2.7.11.13]
* PPP3R1 (142034386): serine/threonine-protein phosphatase 2B regulatory subunit [K06268]
* 142030577: C-type lectin domain family 4 member L/M [K06563]
* MDM2 (142044884): E3 ubiquitin-protein ligase Mdm2 isoform X1 [K06643; EC 2.3.2.27]
* IKBKB (142038201): inhibitor of nuclear factor kappa-B kinase subunit beta isoform X1 [K07209; EC 2.7.11.10]
* IKBKG (142025801): LOW QUALITY PROTEIN: NF-kappa-B essential modulator [K07210]
* IKBKE (142043790): inhibitor of nuclear factor kappa-B kinase subunit epsilon isoform X1 [K07211; EC 2.7.11.10]
* 142030861: tyrosine-protein phosphatase non-receptor type 11 [K07293; EC 3.1.3.48]
* PTPN11 (142037148): tyrosine-protein phosphatase non-receptor type 11 [K07293; EC 3.1.3.48]
* BCL10 (142036089): B-cell CLL/lymphoma 10 [K07368]
* ARHGEF12 (142034199): Rho guanine nucleotide exchange factor 12 [K07532]
* KRAS (142042037): GTPase KRas isoform X1 [K07827]
* NRAS (142043691): GTPase NRas isoform X1 [K07828]
* RRAS2 (142040308): Ras-related protein R-Ras2 [K07830]
* MRAS (142031386): Ras-related protein M-Ras [K07831]
* FCER1G (142036904): high affinity immunoglobulin epsilon receptor subunit gamma [K07983]
* 142029348: ubiquitin carboxyl-terminal hydrolase CYLD [K08601; EC 3.4.19.12]
* CYLD (142036725): ubiquitin carboxyl-terminal hydrolase CYLD [K08601; EC 3.4.19.12]
* PLK3 (142035493): polo-like kinase 3 [K08862; EC 2.7.11.21]
* IRF1 (142044238): interferon regulatory factor 1 [K09444]
* STAT1 (142031114): signal transducer and activator of transcription 1-alpha/beta isoform X1 [K11220]
* STAT2 (142041094): signal transducer and activator of transcription 2 [K11221]
* PTGS2 (142035953): prostaglandin-endoperoxide synthase 2 [K11987; EC 1.14.99.1]
* EGR2 (142030074): early growth response protein 2 [K12496]
* CARD9 (142043638): caspase recruitment domain-containing protein 9 [K12794]
* 142026075: apoptosis-associated speck-like protein containing a CARD [K12799]
* LSP1 (142040257): lymphocyte-specific protein 1 [K14957]
* KSR1 (142033232): kinase suppressor of Ras 1 [K14958]
* NFATC2 (142026460): nuclear factor of activated T-cells, cytoplasmic 2 [K17332]
* NFATC3 (142036750): nuclear factor of activated T-cells, cytoplasmic 3 [K17333]
* CCL17 (142036285): C-C motif chemokine 17 [K21083]
* CBLB (142033782): E3 ubiquitin-protein ligase CBL-B isoform X1 [K22517; EC 2.3.2.27]
